Chorismate biosynthesis in Pigmentiphaga aceris

Class: Metabolic intermediate biosynthesis. Proteins placed by automatic annotation (unreviewed entries).

Sub-pathway: chorismate from D-erythrose 4-phosphate and phosphoenolpyruvate
Step 1 of 7: 3-deoxy-7-phosphoheptulonate synthase (EC 2.5.1.54). Genes: aroG (FXN63_20380, A0A5C0B210)
  D-erythrose 4-phosphate + phosphoenolpyruvate + H2O = 7-phospho-2-dehydro-3-deoxy-D-arabino-heptonate + phosphate [RHEA:14717]
Step 2 of 7: 3-dehydroquinate synthase (EC 4.2.3.4). Genes: aroB (FXN63_24785, A0A5C0B2E0)
  7-phospho-2-dehydro-3-deoxy-D-arabino-heptonate = 3-dehydroquinate + phosphate [RHEA:21968]
Step 3 of 7: 3-dehydroquinate dehydratase (EC 4.2.1.10). Genes: aroQ (FXN63_03830, A0A5C0AS72), aroQ (FXN63_22055, A0A5C0B3F1)
  3-dehydroquinate = 3-dehydroshikimate + H2O [RHEA:21096]
Step 4 of 7: shikimate dehydrogenase (NADP(+)) (EC 1.1.1.25). Genes: aroE (FXN63_03775, A0A5C0ATR0)
  shikimate + NADP(+) = 3-dehydroshikimate + NADPH + H(+) [RHEA:17737]
Step 5 of 7: shikimate kinase (EC 2.7.1.71). Genes: aroK (FXN63_24790, A0A5C0B4Y3)
  shikimate + ATP = 3-phosphoshikimate + ADP + H(+) [RHEA:13121]
Step 6 of 7: 3-phosphoshikimate 1-carboxyvinyltransferase (EC 2.5.1.19). Genes: aroA (FXN63_06025, A0A5C0AT55)
  3-phosphoshikimate + phosphoenolpyruvate = 5-O-(1-carboxyvinyl)-3-phosphoshikimate + phosphate [RHEA:21256]
Step 7 of 7: chorismate synthase (EC 4.2.3.5). Genes: aroC (FXN63_14915, A0A5C0AZ76)
  5-O-(1-carboxyvinyl)-3-phosphoshikimate = chorismate + phosphate [RHEA:21020]
